Organism: Bipolaricaulis sanaerobius (SeqCode). Proteins placed by automatic annotation (unreviewed entries).

Member: glucose-1-phosphate adenylyltransferase (EC 2.7.7.27). Genes: glgC (BARAN1_0977, A0A2X3KK27)
  alpha-D-glucose 1-phosphate + ATP + H(+) = ADP-alpha-D-glucose + diphosphate [RHEA:12120]
Member: starch synthase (EC 2.4.1.21). Genes: glgA (BARAN1_0854, A0A2X3KWA2)
  [(1->4)-alpha-D-glucosyl](n) + ADP-alpha-D-glucose = [(1->4)-alpha-D-glucosyl](n+1) + ADP + H(+) [RHEA:18189]
Other members. Genes: glgB (BARAN1_0881, A0A2X3ML83)

Pathway: glycogen biosynthesis (glycan biosynthesis) in Bipolaricaulis sanaerobius (SeqCode).
